Organism: Brassica rapa FPsc
Source: Brapa_FPscCyc table of 20180702 (computationally predicted pathway/genome database)

Reaction steps:
1. 4-coumarate + coenzyme A + ATP => (E)-4-coumaroyl-CoA + AMP + diphosphate (EC 6.2.1.12)
   enzyme: 4-coumarate--CoA ligase, encoded by Brara.B00650, Brara.B02170, Brara.B02247, Brara.C03823, Brara.C03824, Brara.E01620, Brara.E02089, Brara.E02090, Brara.E02091, Brara.F01551, Brara.G00260, Brara.G02592, Brara.G03503
2. (E)-4-coumaroyl-CoA + 2-oxoglutarate + dioxygen => 2,4-dihydroxycinnamoyl-CoA + succinate + CO2 (EC 1.14.11)
   enzyme: 4-coumaroyl-CoA 2'-hydroxylase, encoded by Brara.A02148, Brara.A03305, Brara.B00449, Brara.B00450, Brara.C03439, Brara.E02818
3. 2,4-dihydroxycinnamoyl-CoA => umbelliferone + coenzyme A (spontaneous)

Genes (19): Brara.B00650, Brara.B02170, Brara.B02247, Brara.C03823, Brara.C03824, Brara.E01620, Brara.E02089, Brara.E02090, Brara.E02091, Brara.F01551, Brara.G00260, Brara.G02592, Brara.G03503, Brara.A02148, Brara.A03305, Brara.B00449, Brara.B00450, Brara.C03439, Brara.E02818

The pathway described above is: umbelliferone biosynthesis

Identifier: PWY-6982
Pathway class: Coumarins Biosynthesis
Linked pathways: 4-coumarate -> phenylpropanoid biosynthesis, initial reactions
Evidence in the reference record: computational

Summary (from the reference record of this pathway):
Umbelliferone is a coumarin found in all higher plants and an important intermediate in the synthesis of more complex derivatives, such as poly-hydroxylated/methoxylated/prenylated coumarins, furanocoumarins and pyranocoumarins. Early tracer experiments performed with Anthoxanthum nitens (vanilla grass) and Melilotus officinalis [PMID 13805037] and with Lavandula angustifolia (lavender) [PMID 13873722] showed that cinnamate is incorporated into coumarin and 7-hydroxycoumarins and that para-hydroxylation was a prerequisite for ortho-hydroxylation. These observations lead to proposing that umbelliferone is formed after the ortho-hydroxylation of 4-coumarate that leads to synthesis of 2,4-dihydroxycinnamate, and that the latter is subsequently transformed into umbelliferone by the spontaneous closure of the lactone ring, which occurs under acidic or neutral conditions (reviewed in ). 4-coumaroyl 2'-hydroxylase, a 2-oxoglutarate-dependent dioxygenase enzyme that catalyzes this hydroxylation, was identified much later from the common rue, Ruta graveolens [PMID 22168819]. The purified enzyme could not accept 4-coumarate, but catalyzed the hydroxylation of the activated form 4-coumaroyl-CoA, producing 2,4-dihydroxycinnamate which undergoes spontaneous lactonization to form umbelliferone. The same enzyme can also hydroxylate 6'-hydroxyferuloyl-CoA, forming 6'-hydroxyferuloyl-CoA that lactonizes spontaneously to form scopoletin [PMID 22168819] (see scopoletin biosynthesis). and
